Organism: Rattus norvegicus

Receptors in cell-cell communication lists:
Lhcgr (Lutropin-choriogonadotropic hormone receptor): listed by ConnectomeDB2025; inferred from the human pair; PMID 12727981, 1922095, 3470775

Ligand: Lhb
Protein name: Lutropin subunit beta